Organism: Raphanus sativus
Source: PlantRegMap
Method: promoter motif matches that lie in conserved elements or pass the FunTFBS conservation filter

Targets with a functional binding site (FunTFBS) (46):
Rsa1.0_00275.1_g00014.1, Rsa1.0_01859.1_g00004.1, Rsa1.0_01388.1_g00006.1, Rsa1.0_00273.1_g00007.1, Rsa1.0_00119.1_g00007.1, Rsa1.0_00576.1_g00016.1, Rsa1.0_00201.1_g00022.1, Rsa1.0_01196.1_g00013.1, Rsa1.0_00127.1_g00012.1, Rsa1.0_00052.1_g00019.1, Rsa1.0_00458.1_g00006.1, Rsa1.0_00123.1_g00063.1, Rsa1.0_00793.1_g00006.1, Rsa1.0_01284.1_g00008.1, Rsa1.0_02737.1_g00006.1, Rsa1.0_02919.1_g00001.1, Rsa1.0_05606.1_g00001.1, Rsa1.0_00123.1_g00017.1, Rsa1.0_00547.1_g00014.1, Rsa1.0_01282.1_g00006.1, Rsa1.0_00050.1_g00009.1, Rsa1.0_01876.1_g00012.1, Rsa1.0_00829.1_g00011.1, Rsa1.0_00301.1_g00014.1, Rsa1.0_00576.1_g00009.1,
Rsa1.0_03543.1_g00004.1, Rsa1.0_01678.1_g00002.1, Rsa1.0_00524.1_g00024.1, Rsa1.0_02356.1_g00008.1, Rsa1.0_00222.1_g00017.1, Rsa1.0_03311.1_g00001.1, Rsa1.0_02236.1_g00005.1, Rsa1.0_02356.1_g00007.1, Rsa1.0_01591.1_g00015.1, Rsa1.0_00040.1_g00024.1, Rsa1.0_02245.1_g00006.1, Rsa1.0_03958.1_g00001.1, Rsa1.0_00019.1_g00073.1, Rsa1.0_02486.1_g00002.1, Rsa1.0_03555.1_g00001.1, Rsa1.0_00495.1_g00005.1, Rsa1.0_00164.1_g00008.1, Rsa1.0_00190.1_g00032.1, Rsa1.0_00319.1_g00003.1, Rsa1.0_00310.1_g00015.1, Rsa1.0_05713.1_g00001.1

Targets with a motif in a conserved element (212):
Rsa1.0_00029.1_g00005.1, Rsa1.0_00457.1_g00038.1, Rsa1.0_00030.1_g00014.1, Rsa1.0_01173.1_g00010.1, Rsa1.0_04555.1_g00001.1, Rsa1.0_01103.1_g00008.1, Rsa1.0_01458.1_g00001.1, Rsa1.0_03072.1_g00002.1, Rsa1.0_02611.1_g00001.1, Rsa1.0_03067.1_g00003.1, Rsa1.0_01712.1_g00003.1, Rsa1.0_01384.1_g00008.1, Rsa1.0_00040.1_g00046.1, Rsa1.0_01786.1_g00012.1, Rsa1.0_03643.1_g00002.1, Rsa1.0_00056.1_g00044.1, Rsa1.0_01789.1_g00003.1, Rsa1.0_00597.1_g00006.1, Rsa1.0_03904.1_g00003.1, Rsa1.0_00394.1_g00004.1, Rsa1.0_00152.1_g00034.1, Rsa1.0_00053.1_g00031.1, Rsa1.0_01136.1_g00005.1, Rsa1.0_01063.1_g00003.1, Rsa1.0_01031.1_g00011.1,
Rsa1.0_00798.1_g00003.1, Rsa1.0_01352.1_g00002.1, Rsa1.0_06878.1_g00003.1, Rsa1.0_02944.1_g00004.1, Rsa1.0_00897.1_g00004.1, Rsa1.0_02653.1_g00001.1, Rsa1.0_03158.1_g00003.1, Rsa1.0_00043.1_g00037.1, Rsa1.0_00997.1_g00007.1, Rsa1.0_03748.1_g00002.1, Rsa1.0_01112.1_g00003.1, Rsa1.0_00602.1_g00011.1, Rsa1.0_00351.1_g00037.1, Rsa1.0_00849.1_g00004.1, Rsa1.0_00213.1_g00011.1, Rsa1.0_00673.1_g00016.1, Rsa1.0_00001.1_g00060.1, Rsa1.0_05482.1_g00004.1, Rsa1.0_04635.1_g00003.1, Rsa1.0_01938.1_g00002.1, Rsa1.0_00046.1_g00014.1, Rsa1.0_00814.1_g00001.1, Rsa1.0_01262.1_g00006.1, Rsa1.0_04041.1_g00001.1, Rsa1.0_00963.1_g00003.1,
Rsa1.0_03630.1_g00001.1, Rsa1.0_00863.1_g00007.1, Rsa1.0_00387.1_g00011.1, Rsa1.0_00308.1_g00014.1, Rsa1.0_00785.1_g00011.1, Rsa1.0_04045.1_g00003.1, Rsa1.0_00006.1_g00063.1, Rsa1.0_03028.1_g00002.1, Rsa1.0_00081.1_g00014.1, Rsa1.0_00997.1_g00008.1, Rsa1.0_02681.1_g00002.1, Rsa1.0_00470.1_g00007.1, Rsa1.0_00019.1_g00034.1, Rsa1.0_00115.1_g00010.1, Rsa1.0_00409.1_g00014.1, Rsa1.0_00054.1_g00021.1, Rsa1.0_05428.1_g00002.1, Rsa1.0_00306.1_g00008.1, Rsa1.0_01485.1_g00003.1, Rsa1.0_00002.1_g00035.1, Rsa1.0_00979.1_g00009.1, Rsa1.0_01184.1_g00007.1, Rsa1.0_00129.1_g00007.1, Rsa1.0_00222.1_g00013.1, Rsa1.0_00360.1_g00017.1,
Rsa1.0_00027.1_g00010.1, Rsa1.0_00093.1_g00031.1, Rsa1.0_01195.1_g00005.1, Rsa1.0_02030.1_g00005.1, Rsa1.0_03494.1_g00001.1, Rsa1.0_00008.1_g00047.1, Rsa1.0_00065.1_g00012.1, Rsa1.0_00308.1_g00013.1, Rsa1.0_01249.1_g00011.1, Rsa1.0_00296.1_g00011.1, Rsa1.0_00586.1_g00012.1, Rsa1.0_00308.1_g00016.1, Rsa1.0_00006.1_g00044.1, Rsa1.0_00084.1_g00010.1, Rsa1.0_00741.1_g00015.1, Rsa1.0_02992.1_g00004.1, Rsa1.0_00618.1_g00013.1, Rsa1.0_00017.1_g00118.1, Rsa1.0_00016.1_g00076.1, Rsa1.0_01624.1_g00002.1, Rsa1.0_02260.1_g00002.1, Rsa1.0_00833.1_g00001.1, Rsa1.0_01266.1_g00007.1, Rsa1.0_01774.1_g00002.1, Rsa1.0_00900.1_g00008.1,
Rsa1.0_00793.1_g00014.1, Rsa1.0_01445.1_g00005.1, Rsa1.0_02199.1_g00004.1, Rsa1.0_05044.1_g00003.1, Rsa1.0_00856.1_g00003.1, Rsa1.0_00898.1_g00020.1, Rsa1.0_01594.1_g00005.1, Rsa1.0_05429.1_g00001.1, Rsa1.0_03953.1_g00003.1, Rsa1.0_00545.1_g00009.1, Rsa1.0_00016.1_g00077.1, Rsa1.0_02360.1_g00005.1, Rsa1.0_00409.1_g00015.1, Rsa1.0_02493.1_g00002.1, Rsa1.0_01958.1_g00010.1, Rsa1.0_00204.1_g00027.1, Rsa1.0_01937.1_g00003.1, Rsa1.0_00245.1_g00004.1, Rsa1.0_00067.1_g00027.1, Rsa1.0_00178.1_g00016.1, Rsa1.0_05044.1_g00002.1, Rsa1.0_00063.1_g00003.1, Rsa1.0_04260.1_g00001.1, Rsa1.0_01400.1_g00008.1, Rsa1.0_00296.1_g00012.1,
Rsa1.0_00793.1_g00013.1, Rsa1.0_01566.1_g00005.1, Rsa1.0_02168.1_g00001.1, Rsa1.0_00017.1_g00020.1, Rsa1.0_00145.1_g00006.1, Rsa1.0_00542.1_g00006.1, Rsa1.0_01573.1_g00004.1, Rsa1.0_00542.1_g00007.1, Rsa1.0_01067.1_g00001.1, Rsa1.0_00201.1_g00037.1, Rsa1.0_00817.1_g00008.1, Rsa1.0_04519.1_g00002.1, Rsa1.0_00849.1_g00005.1, Rsa1.0_00099.1_g00027.1, Rsa1.0_00396.1_g00002.1, Rsa1.0_02913.1_g00005.1, Rsa1.0_00523.1_g00006.1, Rsa1.0_00805.1_g00015.1, Rsa1.0_01980.1_g00001.1, Rsa1.0_06433.1_g00002.1, Rsa1.0_02267.1_g00008.1, Rsa1.0_00371.1_g00012.1, Rsa1.0_00291.1_g00006.1, Rsa1.0_00047.1_g00035.1, Rsa1.0_01316.1_g00008.1,
Rsa1.0_00116.1_g00044.1, Rsa1.0_01119.1_g00013.1, Rsa1.0_02457.1_g00001.1, Rsa1.0_00214.1_g00007.1, Rsa1.0_04091.1_g00001.1, Rsa1.0_01126.1_g00011.1, Rsa1.0_03469.1_g00004.1, Rsa1.0_00304.1_g00004.1, Rsa1.0_00381.1_g00022.1, Rsa1.0_03138.1_g00004.1, Rsa1.0_00032.1_g00005.1, Rsa1.0_00418.1_g00007.1, Rsa1.0_00006.1_g00043.1, Rsa1.0_00404.1_g00005.1, Rsa1.0_01349.1_g00005.1, Rsa1.0_00273.1_g00022.1, Rsa1.0_00190.1_g00045.1, Rsa1.0_00704.1_g00004.1, Rsa1.0_00414.1_g00022.1, Rsa1.0_01134.1_g00001.1, Rsa1.0_00951.1_g00013.1, Rsa1.0_00272.1_g00018.1, Rsa1.0_01827.1_g00005.1, Rsa1.0_00011.1_g00037.1, Rsa1.0_00481.1_g00003.1,
Rsa1.0_04852.1_g00006.1, Rsa1.0_00005.1_g00051.1, Rsa1.0_00067.1_g00026.1, Rsa1.0_00119.1_g00062.1, Rsa1.0_00153.1_g00018.1, Rsa1.0_06244.1_g00003.1, Rsa1.0_02484.1_g00001.1, Rsa1.0_00284.1_g00030.1, Rsa1.0_00476.1_g00028.1, Rsa1.0_00454.1_g00007.1, Rsa1.0_05778.1_g00002.1, Rsa1.0_01192.1_g00002.1, Rsa1.0_03264.1_g00003.1, Rsa1.0_03643.1_g00001.1, Rsa1.0_01491.1_g00001.1, Rsa1.0_00503.1_g00019.1, Rsa1.0_00841.1_g00014.1, Rsa1.0_04405.1_g00002.1, Rsa1.0_00159.1_g00037.1, Rsa1.0_02406.1_g00009.1, Rsa1.0_00287.1_g00009.1, Rsa1.0_00271.1_g00007.1, Rsa1.0_00545.1_g00010.1, Rsa1.0_00611.1_g00006.1, Rsa1.0_00781.1_g00006.1,
Rsa1.0_00491.1_g00012.1, Rsa1.0_00394.1_g00003.1, Rsa1.0_00638.1_g00005.1, Rsa1.0_02195.1_g00002.1, Rsa1.0_03393.1_g00001.1, Rsa1.0_03242.1_g00003.1, Rsa1.0_00028.1_g00055.1, Rsa1.0_00356.1_g00020.1, Rsa1.0_00179.1_g00060.1, Rsa1.0_04126.1_g00006.1, Rsa1.0_00110.1_g00007.1, Rsa1.0_01958.1_g00011.1

Regulon: Rsa1.0_01955.1_g00009.1 targets
